Organism: Planktothrix paucivesiculata PCC 9631. Proteins placed by automatic annotation (unreviewed entries).

Sub-pathway: protoheme from protoporphyrin-IX
Step 1 of 1: protoporphyrin ferrochelatase (EC 4.98.1.1); coproporphyrin ferrochelatase (EC 4.99.1.9). Genes: hemH (PL9631_750008, A0A7Z9BVR5)
  heme b + 2 H(+) = protoporphyrin IX + Fe(2+) [RHEA:22584]
  Fe-coproporphyrin III + 2 H(+) = coproporphyrin III + Fe(2+) [RHEA:49572]

Not placed at a step:
Member: coproporphyrin ferrochelatase (EC 4.99.1.9). Genes: PL9631_410011 (A0A7Z9BNP0)
  Fe-coproporphyrin III + 2 H(+) = coproporphyrin III + Fe(2+) [RHEA:49572]

Pathway: protoheme biosynthesis (porphyrin-containing compound metabolism) in Planktothrix paucivesiculata PCC 9631.
